A KEGG organism pathway
Organism: Lactiplantibacillus brownii (Prokaryotes > Bacteria > Bacilli > Lactiplantibacillus)
Derived from the reference map by orthology, which does not show that the pathway is active here.
Only part of this genome's gene assignments is listed here.

## Reaction sequence 1 (genes listed for only part of it)
1. Ascorbate => L-Ascorbate 6-phosphate. Reaction R07671.
2. L-Ascorbate 6-phosphate => 3-Dehydro-L-gulonate 6-phosphate. Reaction R07677.
3. 3-Dehydro-L-gulonate 6-phosphate => L-Xylulose 5-phosphate. 3-Dehydro-L-gulonate 6-phosphate + H+ <=> L-Xylulose 5-phosphate + CO2 (R07125, EC 4.1.1.85). Catalysed by 3-dehydro-L-gulonate-6-phosphate decarboxylase: ulaD (MH1LPH_27810).
4. L-Xylulose 5-phosphate => L-Ribulose 5-phosphate. L-Ribulose 5-phosphate <=> L-Xylulose 5-phosphate (R03244, EC 5.1.3.22). Catalysed by L-ribulose-5-phosphate 3-epimerase: MH1LPH_27790.
5. L-Ribulose 5-phosphate <=> D-Xylulose 5-phosphate (R05850, EC 5.1.3.4). Catalysed by L-ribulose-5-phosphate 4-epimerase: araD (MH1LPH_27780).

Name of this pathway: Ascorbate and aldarate metabolism - Lactiplantibacillus brownii
KEGG pathway lbs00053
Class: Metabolism > Carbohydrate metabolism

## Modules complete in this genome
- Ascorbate degradation, ascorbate => D-xylulose-5P (M00550)
